# Glyoxylate and dicarboxylate metabolism - Brumicola nitratireducens
KEGG pathway gni00630
Organism: Brumicola nitratireducens (Prokaryotes > Bacteria > other Gammaproteobacteria > Brumicola)
The steps and any description are KEGG's general ones. This genome's genes are matched to them by orthology.
Class: Metabolism > Carbohydrate metabolism

Glyoxylate cycle (module M00012, complete in this genome):
Step 1: Acetyl-CoA + Oxaloacetate <=> Citrate. Citrate + CoA <=> Acetyl-CoA + H2O + Oxaloacetate (R00351, EC 2.3.3.1, 2.3.3.5). Catalysed by citrate synthase: GNIT_2034, GNIT_3429; 2-methylcitrate synthase: GNIT_3155.
Step 2: Citrate <=> cis-Aconitate. Citrate <=> cis-Aconitate + H2O (R01325, EC 4.2.1.3). Catalysed by aconitate hydratase 2 / 2-methylisocitrate dehydratase: acnB (GNIT_0691); aconitate hydratase A / 2-methylisocitrate dehydratase: GNIT_2625.
Step 3: cis-Aconitate <=> Isocitrate. Isocitrate <=> cis-Aconitate + H2O (R01900, EC 4.2.1.3). Catalysed by aconitate hydratase 2 / 2-methylisocitrate dehydratase: acnB; aconitate hydratase A / 2-methylisocitrate dehydratase: GNIT_2625.
Step 4: Isocitrate => Glyoxylate. Isocitrate <=> Succinate + Glyoxylate (R00479, EC 4.1.3.1). Catalysed by isocitrate/methylisocitrate lyase: GNIT_0993.
Step 5: Acetyl-CoA + Glyoxylate <=> (S)-Malate. (S)-Malate + CoA <=> Acetyl-CoA + H2O + Glyoxylate (R00472, EC 2.3.3.9). Catalysed by malate synthase: GNIT_0990, GNIT_3512.
Step 6: (S)-Malate <=> Oxaloacetate. (S)-Malate + NAD+ <=> Oxaloacetate + NADH + H+ (R00342, EC 1.1.1.37). Catalysed by malate dehydrogenase: mdh (GNIT_0742).

Further reactions:
* Acetyl-CoA => Acetoacetyl-CoA. 2 Acetyl-CoA <=> CoA + Acetoacetyl-CoA (R00238, EC 2.3.1.9). Catalysed by acetyl-CoA C-acetyltransferase: GNIT_0230, GNIT_1701.
* Acetoacetyl-CoA => (R)-3-Hydroxybutanoyl-CoA. (R)-3-Hydroxybutanoyl-CoA + NADP+ <=> Acetoacetyl-CoA + NADPH + H+ (R01977, EC 1.1.1.36). Catalysed by acetoacetyl-CoA reductase: phbB (GNIT_0404).
* (2S)-Ethylmalonyl-CoA <=> (2R)-Ethylmalonyl-CoA (R09979, EC 5.1.99.1). Catalysed by methylmalonyl-CoA/ethylmalonyl-CoA epimerase: GNIT_3178.
* (S)-Methylmalonyl-CoA => (R)-Methylmalonyl-CoA. (R)-Methylmalonyl-CoA <=> (S)-Methylmalonyl-CoA (R02765, EC 5.1.99.1). Catalysed by methylmalonyl-CoA/ethylmalonyl-CoA epimerase: GNIT_3178.
* 2-Phosphoglycolate => Glycolate. 2-Phosphoglycolate + H2O <=> Glycolate + Orthophosphate (R01334, EC 3.1.3.18). Catalysed by phosphoglycolate phosphatase: gph (GNIT_1724).
* Hydrogen peroxide => Oxygen. 2 Hydrogen peroxide <=> Oxygen + 2 H2O (R00009, EC 1.11.1.6). Catalysed by catalase: GNIT_0605.
* Glycine => L-Serine. 5,10-Methylenetetrahydrofolate + Glycine + H2O <=> Tetrahydrofolate + L-Serine (R00945, EC 2.1.2.1). Catalysed by glycine hydroxymethyltransferase: GNIT_1102.
* Hydroxypyruvate => D-Glycerate. D-Glycerate + NAD+ <=> Hydroxypyruvate + NADH + H+ (R01388, EC 1.1.1.29). Catalysed by glycerate dehydrogenase: GNIT_0596.
* D-Glycerate => 3-Phospho-D-glycerate. ATP + D-Glycerate <=> ADP + 3-Phospho-D-glycerate (R01514, EC 2.7.1.31). Catalysed by D-glycerate 3-kinase: GNIT_1748.
* Glycine => Ammonia. Glycine + Tetrahydrofolate + NAD+ <=> 5,10-Methylenetetrahydrofolate + Ammonia + CO2 + NADH + H+ (R01221, EC 1.4.1.27). Catalysed by glycine cleavage system P protein (glycine dehydrogenase): gcvP (GNIT_2646); dihydrolipoyl dehydrogenase: GNIT_2671; glycine cleavage system T protein (aminomethyltransferase): gcvT (GNIT_2648); glycine cleavage system H protein: gcvH (GNIT_2647).
* Formate <=> CO2. Formate + NAD+ <=> H+ + CO2 + NADH (R00519, EC 1.17.1.9). Catalysed by formate dehydrogenase major subunit: GNIT_3323; formate dehydrogenase iron-sulfur subunit: GNIT_3322; formate dehydrogenase subunit delta: GNIT_3325; formate dehydrogenase subunit gamma: GNIT_3321.
* Glycolate <=> Glyoxylate. Glycolate + NAD+ <=> Glyoxylate + NADH + H+ (R00717, EC 1.1.1.29). Catalysed by glycerate dehydrogenase: GNIT_0596.
* L-Glutamate => L-Glutamine. ATP + L-Glutamate + Ammonia <=> ADP + Orthophosphate + L-Glutamine (R00253, EC 6.3.1.2). Catalysed by glutamine synthetase: GNIT_0584.
* Acetate => Acetyl-CoA. ATP + Acetate + CoA <=> AMP + Diphosphate + Acetyl-CoA (R00235, EC 6.2.1.1). Catalysed by acetyl-CoA synthetase: GNIT_2791, GNIT_2869.
* 4-Hydroxy-2-oxoglutarate <=> Pyruvate + Glyoxylate (R00470, EC 4.1.3.42). Catalysed by 2-dehydro-3-deoxyphosphogluconate aldolase / (4S)-4-hydroxy-2-oxoglutarate aldolase: eda (GNIT_2107).
* N-Formylderivatives => Formate. 10-Formyltetrahydrofolate + H2O <=> Formate + Tetrahydrofolate (R00944, EC 3.5.1.10). Catalysed by formyltetrahydrofolate deformylase: purU (GNIT_0403).

Modules complete in this genome:
* Glyoxylate cycle (M00012)
* Glycine cleavage system (M00621)
